Bacterial cellulose biosynthesis in Xanthomonas hyacinthi

Class: Glycan metabolism. Proteins placed by automatic annotation (unreviewed entries).

Member: cellulose synthase (UDP-forming) (EC 2.4.1.12). Genes: XhyaCFBP1156_01875 (A0A2S7F3A6)
  [(1->4)-beta-D-glucosyl](n) + UDP-alpha-D-glucose = [(1->4)-beta-D-glucosyl](n+1) + UDP + H(+) [RHEA:19929]
Other members. Genes: XhyaCFBP1156_01870 (A0A2S7F392), XhyaCFBP1156_01860 (A0A2S7F3F5)
